L-lysine biosynthesis via DAP pathway in Enterococcus asini ATCC 700915

Class: Amino-acid biosynthesis. Proteins placed by automatic annotation (unreviewed entries).

Sub-pathway: (S)-tetrahydrodipicolinate from L-aspartate
Step 1 of 4: aspartate kinase (EC 2.7.2.4). Genes: UAS_01699 (R2PRV7)
  L-aspartate + ATP = 4-phospho-L-aspartate + ADP [RHEA:23776]
Step 2 of 4: aspartate-semialdehyde dehydrogenase (EC 1.2.1.11). Genes: asd (UAS_00328, R2S504)
  L-aspartate 4-semialdehyde + phosphate + NADP(+) = 4-phospho-L-aspartate + NADPH + H(+) [RHEA:24284]
Step 3 of 4: 4-hydroxy-tetrahydrodipicolinate synthase (EC 4.3.3.7). Genes: dapA (UAS_01749, R2RZT1)
  L-aspartate 4-semialdehyde + pyruvate = (2S,4S)-4-hydroxy-2,3,4,5-tetrahydrodipicolinate + H2O + H(+) [RHEA:34171]
Step 4 of 4: 4-hydroxy-tetrahydrodipicolinate reductase (EC 1.17.1.8). Genes: dapB (UAS_01750, R2PNF2)
  (S)-2,3,4,5-tetrahydrodipicolinate + NAD(+) + H2O = (2S,4S)-4-hydroxy-2,3,4,5-tetrahydrodipicolinate + NADH + H(+) [RHEA:35323]
  (S)-2,3,4,5-tetrahydrodipicolinate + NADP(+) + H2O = (2S,4S)-4-hydroxy-2,3,4,5-tetrahydrodipicolinate + NADPH + H(+) [RHEA:35331]

Sub-pathway: DL-2,6-diaminopimelate from (S)-tetrahydrodipicolinate
Step 1 of 1: diaminopimelate dehydrogenase (EC 1.4.1.16). Genes: UAS_02018 (R2PKU2)
  meso-2,6-diaminopimelate + NADP(+) + H2O = (S)-2-amino-6-oxoheptanedioate + NH4(+) + NADPH + H(+) [RHEA:13561]

Sub-pathway: LL-2,6-diaminopimelate from (S)-tetrahydrodipicolinate (acetylase route)
Step 1 of 3: tetrahydrodipicolinate N-acetyltransferase (EC 2.3.1.89). Genes: dapH (UAS_01751, R2PRZ5)
  (S)-2,3,4,5-tetrahydrodipicolinate + acetyl-CoA + H2O = L-2-acetamido-6-oxoheptanedioate + CoA [RHEA:13085]

Sub-pathway: DL-2,6-diaminopimelate from LL-2,6-diaminopimelate
Step 1 of 1: diaminopimelate epimerase (EC 5.1.1.7). Genes: dapF (UAS_01746, R2PRZ2)
  (2S,6S)-2,6-diaminopimelate = meso-2,6-diaminopimelate [RHEA:15393]

Sub-pathway: L-lysine from DL-2,6-diaminopimelate
Step 1 of 1: diaminopimelate decarboxylase (EC 4.1.1.20). Genes: lysA (UAS_01747, R2SD46)
  meso-2,6-diaminopimelate + H(+) = L-lysine + CO2 [RHEA:15101]
